Organism: Blastopirellula retiformator. Proteins placed by automatic annotation (unreviewed entries).

Sub-pathway: sn-glycerol 3-phosphate from glycerol
Step 1 of 1: glycerol kinase (EC 2.7.1.30). Genes: glpK (Enr8_33990, A0A5C5UZC0)
  glycerol + ATP = sn-glycerol 3-phosphate + ADP + H(+) [RHEA:21644]

Pathway: glycerol degradation via glycerol kinase pathway (polyol metabolism) in Blastopirellula retiformator.
